Organism: Iocasia fonsfrigidae NS-1, genome GCF_017751145.1 (Clostridia); 8 of 9 orthologous groups of one pathway present.

- LpxC, UDP-3-O-acyl-N-acetylglucosamine deacetylase (COG0774; EC 3.5.1.108): GM661_RS02335 (WP_230868572.1, 293 aa)
  a UDP-3-O-[(3R)-3-hydroxyacyl]-N-acetyl-alpha-D-glucosamine + H2O = a UDP-3-O-[(3R)-3-hydroxyacyl]-alpha-D-glucosamine + acetate
- LpxD, UDP-3-O-[3-hydroxymyristoyl] glucosamine N-acyltransferase (COG1044; EC 2.3.1.191): GM661_RS02315 (WP_230868568.1, 346 aa), GM661_RS06670 (WP_230869316.1, 246 aa), GM661_RS18135 (WP_230868065.1, 212 aa)
  a UDP-3-O-[(3R)-3-hydroxyacyl]-alpha-D-glucosamine + a (3R)-hydroxyacyl-[ACP] = a UDP-2-N,3-O-bis[(3R)-3-hydroxyacyl]-alpha-D-glucosamine + holo-[ACP] + H(+)
- LpxB, Lipid A disaccharide synthetase (COG0763; EC 2.4.1.182): GM661_RS02355 (WP_230868574.1, 378 aa)
  a lipid X + a UDP-2-N,3-O-bis[(3R)-3-hydroxyacyl]-alpha-D-glucosamine = a lipid A disaccharide + UDP + H(+)
- LpxK, Tetraacyldisaccharide-1-P 4'-kinase (Lipid A 4'-kinase) (COG1663; EC 2.7.1.130): GM661_RS01905 (WP_230868501.1, 378 aa)
  a lipid A disaccharide + ATP = a lipid IVA + ADP + H(+)
- KdsA, 3-deoxy-D-manno-octulosonic acid (KDO) 8-phosphate synthase (COG2877; EC 2.5.1.55): GM661_RS01915 (WP_230868503.1, 279 aa)
  D-arabinose 5-phosphate + phosphoenolpyruvate + H2O = 3-deoxy-alpha-D-manno-2-octulosonate-8-phosphate + phosphate
- KdsB, CMP-2-keto-3-deoxyoctulosonic acid synthetase (COG1212; EC 2.7.7.38): GM661_RS01910 (WP_230868502.1, 242 aa), GM661_RS17215 (WP_230867901.1, 241 aa)
  3-deoxy-alpha-D-manno-oct-2-ulosonate + CTP = CMP-3-deoxy-beta-D-manno-octulosonate + diphosphate
- KdtA, 3-deoxy-D-manno-octulosonic-acid transferase (COG1519; EC 2.4.99.12;EC 2.4.99.13): GM661_RS01930 (WP_230868506.1, 780 aa)
  a lipid IVA + CMP-3-deoxy-beta-D-manno-octulosonate = an alpha-Kdo-(2->6)-lipid IVA + CMP + H(+); an alpha-Kdo-(2->6)-lipid IVA + CMP-3-deoxy-beta-D-manno-octulosonate = an alpha-Kdo-(2->4)-alpha-Kdo-(2->6)-lipid IVA + CMP + H(+)
- LpxP, Palmitoleoyl-ACP: Kdo2-lipid-IV acyltransferase (COG1560; EC 2.3.1.242): GM661_RS01925 (WP_230868505.1, 288 aa)
  (9Z)-hexadecenoyl-[ACP] + alpha-Kdo-(2->4)-alpha-Kdo-(2->6)-lipid IVA (E. coli) = (9Z)-hexadecenoyl-(Kdo)2-lipid IVA (E. coli) + holo-[ACP]
Not found in this genome: LpxA (COG1043)

Pathway or system: Lipid A biosynthesis.
